A KEGG organism pathway
Organism: Gekko japonicus (Schlegel's Japanese gecko) (Eukaryotes > Animals > Reptiles > Squamata)
The steps and any description are KEGG's general ones. This genome's genes are matched to them by orthology.

[Interactions and regulation (reference wiring, genes placed by orthology)]
  CRB3 binds PARD6G/PARD6B/PARD6A and PALS1.
  PARD6G/PARD6B/PARD6A binds PALS1 and PRKCI/PRKCZ.
  PRKCI/PRKCZ binds AMOT/AMOTL2/AMOTL1.
  PRKCI/PRKCZ activates PARD3/107123499 [PARD3] and LLGL1/LLGL2 by phosphorylation.
  AMOT/AMOTL2/AMOTL1 inhibits ARHGAP17.
  ARHGAP17 inhibits CDC42 and RAC1.
  PARD3/107123499 [PARD3] inhibits TIAM1.
  TIAM1 activates RAC1.
  LLGL1/LLGL2 binds DLG1 and SCRIB.
  PALS1 binds MPP4, PATJ and MPDZ.
  PATJ binds AMOT/AMOTL2/AMOTL1.
  MPDZ binds AMOT/AMOTL2/AMOTL1.
  CDC42 activates PARD6G/PARD6B/PARD6A.
  PPP2CA group (PPP2CA, PPP2R1A, PPP2R2D, PPP2R2B, PPP2R2C, PPP2R2A, 107110575 [PPP2C]) inhibits PRKCI/PRKCZ by dephosphorylation.
  NF2/107112484 [NF2] inhibits AMOT/AMOTL2/AMOTL1.
  CLDN12 group (CLDN12, CLDN5, CLDN10, CLDN7, CLDN1, 107109048 [CLDN], 107116686 [CLDN], 107123668 [CLDN]) binds CLDN12 group.
  CLDN12 group binds 107116345 [TJP3], PARD3/107123499 [PARD3] and TJP1.
  107116345 [TJP3] binds PATJ.
  TJP1 binds TJAP1.
  TJAP1 binds the complex of DLG3 + DLG2.
  TJP1 binds CGN and CGNL1.
  CGN activates GATA4.
  CGN inhibits ARHGEF2.
  ARHGEF2 activates RHOA/107106083 [RHOA]/107124777 [RHOA].
  RHOA/107106083 [RHOA]/107124777 [RHOA] activates GATA4.
  GATA4 induces expression of CLDN12 group.
  CGNL1 inhibits ARHGEF2.
  OCLN/107106651 [OCLN] binds OCLN/107106651 [OCLN].
  OCLN/107106651 [OCLN] binds PARD3/107123499 [PARD3] and TJP1.
  F11R/JAM2/JAM3 binds F11R/JAM2/JAM3.
  F11R/JAM2/JAM3 binds PARD3/107123499 [PARD3] and TJP1.
  107124358 [BVES] binds 107124358 [BVES].
  107124358 [BVES] binds TJP1.
  NEDD4/NEDD4L ubiquitinates DLG3.
  107125321 [MARVELD3] binds 107125321 [MARVELD3].
  107125321 [MARVELD3] inhibits MAP3K1.
  MAP3K1 activates MAPK9/107114224 [JNK]/107119264 [JNK] by phosphorylation.
  MAPK9/107114224 [JNK]/107119264 [JNK] activates JUN by phosphorylation.
  CFTR binds TJP1 and NHERF1.
  NHERF1 binds EZR/RDX/MSN.
  EZR/RDX/MSN binds ACTG1/107106287 [ACTB_G1]/107117852 [ACTB_G1].
  HSPA4 inhibits TJP1.
  The complex of CDK4 + SYMPK binds CDK4.
  The complex of CDK4 + SYMPK activates CCND1.
  The complex of CDK4 + SYMPK induces expression of PCNA.
  The complex of CDK4 + SYMPK represses expression of ERBB2 and 107117549 [RUNX1].
  Calcium cation activates 107117647 [MAP3K5].
  107117647 [MAP3K5] activates MAP2K7.
  MAP2K7 activates MAPK9/107114224 [JNK]/107119264 [JNK].
  MAPK9/107114224 [JNK]/107119264 [JNK] activates SRC.
  SRC activates TJP1 and OCLN/107106651 [OCLN] by phosphorylation.
  107115714 [PRKCE]/107125702 [PRKCE] activates EZR/RDX/MSN by phosphorylation.
  TJP1 binds CTTN/107109995 [CTTN].
  CGN binds ARHGEF18.
  ARHGEF18 activates RHOA/107106083 [RHOA]/107124777 [RHOA].
  ARHGEF18 binds PATJ.
  RHOA/107106083 [RHOA]/107124777 [RHOA] activates ROCK1/ROCK2.
  ROCK1/ROCK2 activates MYL2.
  CTTN/107109995 [CTTN] binds ACTR2 group (ACTR2, ACTR3, ARPC5, ARPC5L, ARPC4, ARPC3, ARPC1B, ARPC1A, ARPC2, 107107618 [ACTR2], 107123154 [ACTR3]), ACTG1/107106287 [ACTB_G1]/107117852 [ACTB_G1] and WHAMM.
  PPP2CA group inhibits OCLN/107106651 [OCLN] by dephosphorylation.
  The complex of ACTR2 group + ACTG1/107106287 [ACTB_G1]/107117852 [ACTB_G1] + WHAMM binds ACTR2 group.
  PARD3/107123499 [PARD3] activates PATJ.
  RAB13 inhibits PRKACB/107117579 [PKA].
  IGSF5 binds IGSF5.
  IGSF5 binds MAGI1.
  MAGI1 binds 107122064 [SYNPO] and ACTN4/ACTN1.
  ACTN4/ACTN1 binds MICALL2.
  MICALL2 binds RAB8A/RAB8B and RAB13.
  PRKCI/PRKCZ inhibits EPB41L4B by phosphorylation.
  PRKCI/PRKCZ binds PARD6G/PARD6B/PARD6A.
  PRKCI/PRKCZ activates STK11 by phosphorylation.
  EPB41L4B activates ARHGEF18.
  STK11 activates PRKAA1 group (PRKAA1, PRKAA2, PRKAB2, PRKAB1, PRKAG1, PRKAG2, 107122113 [PRKAG]) by phosphorylation.
  STK11 activates ARHGEF18.
  PRKAA1 group indirectly activates MYL2 by phosphorylation.
  MYL2 activates MYH11 group (MYH11, MYH9, MYH10, GekBS147P, MYL9, 107111148 [MYH9s], 107120922 [MYL6], 107118014 [MYL12]).
  ACTG1/107106287 [ACTB_G1]/107117852 [ACTB_G1] binds 107122064 [SYNPO] and ACTN4/ACTN1.
  OCEL1/MARVELD2 binds OCEL1/MARVELD2.
  OCEL1/MARVELD2 binds TJP1 and TUBA1B group (TUBA1B, TUBA1A, TUBA4A, 107105839 [TUBA], 107107863 [TUBA], 107108029 [TUBA], 107108031 [TUBA], 107110544 [TUBA], 107123636 [TUBA], 107123995 [TUBA], 107126161 [TUBA], 107126162 [TUBA]).
  TUBA1B group activates CDC42.
  CDC42 activates WHAMM.
  WHAMM binds ACTR2 group and ACTG1/107106287 [ACTB_G1]/107117852 [ACTB_G1].
  ACTR2 group binds ACTG1/107106287 [ACTB_G1]/107117852 [ACTB_G1].
  TJP1 binds TUBA1B group.
  F11R binds F11R.
  F11R binds AFDN.
  AFDN binds TJP1/TJP2 and RAP1A.
  RAP1A indirectly activates ITGB1.
  TJP1/TJP2 binds 107109403 [RAPGEF2].
  107109403 [RAPGEF2] activates RAP2C.
  RAP2C inhibits RHOA/107106083 [RHOA]/107124777 [RHOA].
  F11R binds RAPGEF6 and TJP1/TJP2.
  RAPGEF6 activates RAP1A.

[Genes]
  CDK4 (107119665): cyclin dependent kinase 4 [K02089; EC 2.7.11.22]
  PPP2R1A (107124393): protein phosphatase 2 scaffold subunit Aalpha [K03456]
  PARD3 (107123488): partitioning defective protein 3 [K04237]
  107123499: partitioning defective protein 3 [K04237]
  PRKACB (107117304): protein kinase cAMP-activated catalytic subunit beta [K04345; EC 2.7.11.11]
  107117579: cAMP-dependent protein kinase catalytic subunit alpha [K04345; EC 2.7.11.11]
  RAP1A (107112269): RAP1A, member of RAS oncogene family [K04353]
  PPP2R2D (107108836): protein phosphatase 2 regulatory subunit Bdelta [K04354]
  PPP2R2B (107112470): protein phosphatase 2 regulatory subunit Bbeta [K04354]
  PPP2R2C (107121378): protein phosphatase 2 regulatory subunit Bgamma [K04354]
  PPP2R2A (107126265): protein phosphatase 2 regulatory subunit Balpha [K04354]
  107110575: serine/threonine-protein phosphatase 2A catalytic subunit alpha isoform [K04382; EC 3.1.3.16]
  PPP2CA (107125982): protein phosphatase 2 catalytic subunit alpha [K04382; EC 3.1.3.16]
  RAC1 (107123053): ras-related C3 botulinum toxin substrate 1 (rho family, small GTP binding protein Rac1) [K04392]
  CDC42 (107116700): cell division cycle 42 [K04393]
  MAP3K1 (107123377): mitogen-activated protein kinase kinase kinase 1 [K04416; EC 2.7.11.25]
  107117647: mitogen-activated protein kinase kinase kinase 5-like [K04426; EC 2.7.11.25]
  MAP2K7 (107117671): mitogen-activated protein kinase kinase 7 [K04431; EC 2.7.12.2]
  107114224: mitogen-activated protein kinase 10 [K04440; EC 2.7.11.24]
  107119264: mitogen-activated protein kinase 8 [K04440; EC 2.7.11.24]
  MAPK9 (107123710): mitogen-activated protein kinase 9 [K04440; EC 2.7.11.24]
  JUN (107111867): Jun proto-oncogene, AP-1 transcription factor subunit [K04448]
  CCND1 (107121511): cyclin D1 [K04503]
  107106083: Ras homolog gene family, member A [K04513]
  RHOA (107107158): ras homolog family member A [K04513]
  107124777: Ras homolog gene family, member A [K04513]
  ROCK1 (107120578): Rho associated coiled-coil containing protein kinase 1 [K04514; EC 2.7.11.39]
  PCNA (107118755): proliferating cell nuclear antigen [K04802]
  CACNA1D (107116832): calcium voltage-gated channel subunit alpha1 D [K04851]
  CFTR (107114507): cystic fibrosis transmembrane conductance regulator [K05031; EC 5.6.1.6]
  ERBB2 (107114744): erb-b2 receptor tyrosine kinase 2 [K05083; EC 2.7.10.1]
  MAGI1 (107117263): atrophin-1 interacting protein 3 (BAI1-associated protein 1) [K05631]
  107106287: actin, cytoplasmic 1-like [K05692]
  ACTG1 (107108307): actin gamma 1 [K05692]
  107117852: actin, cytoplasmic type 5 [K05692]
  ACTN4 (107106834): actinin alpha 4 [K05699]
  ACTN1 (107112209): actinin alpha 1 [K05699]
  TJP1 (107117388): tight junction protein 1 [K05701]
  AFDN (107119630): afadin [K05702]
  SRC (107109696): SRC proto-oncogene, non-receptor tyrosine kinase [K05704; EC 2.7.10.2]
  ITGB1 (107125566): integrin subunit beta 1 [K05719]
  TIAM1 (107109049): T-cell lymphoma invasion and metastasis 1 [K05731]
  ARPC5 (107117513): actin related protein 2/3 complex subunit 5 [K05754]
  ARPC5L (107119961): actin related protein 2/3 complex subunit 5 like [K05754]
  ARPC4 (107119103): actin related protein 2/3 complex subunit 4 [K05755]
  ARPC3 (107115903): actin related protein 2/3 complex subunit 3 [K05756]
  ARPC1B (107116920): actin related protein 2/3 complex subunit 1B [K05757]
  ARPC1A (107116923): actin related protein 2/3 complex subunit 1A [K05757]
  ARPC2 (107109411): actin related protein 2/3 complex subunit 2 [K05758]
  RDX (107126002): radixin [K05762]
  MSN (107119169): moesin [K05763]
  PRKCI (107110780): protein kinase C iota [K06069; EC 2.7.11.13]
  107109048: claudin-8-like [K06087]
  CLDN12 (107114721): claudin 12 [K06087]
  CLDN5 (107115247): claudin 5 [K06087]
  CLDN10 (107115428): claudin 10 [K06087]
  107116686: claudin-16-like [K06087]
  CLDN7 (107118087): claudin 7 [K06087]
  107123668: putative claudin-24 [K06087]
  CLDN1 (107123824): claudin 1 [K06087]
  107106651: occludin [K06088]
  OCLN (107112780): occludin [K06088]
  F11R (107107969): junctional adhesion molecule 1 [K06089]
  CRB3 (107113628): crumbs 3 [K06090]
  PALS1 (107112217): membrane palmitoylated protein 5 [K06091]
  PATJ (107113839): InaD-like protein [K06092]
  PARD6G (107111506): par-6 family cell polarity regulator gamma [K06093]
  PARD6B (107111895): par-6 family cell polarity regulator beta [K06093]
  PARD6A (107116935): par-6 family cell polarity regulator alpha [K06093]
  LLGL1 (107108801): lethal(2) giant larvae protein [K06094]
  LLGL2 (107122521): lethal(2) giant larvae protein [K06094]
  MPDZ (107112360): multiple PDZ domain protein [K06095]
  107116345: tight junction protein 3 [K06097]
  TJP2 (107105861): tight junction protein 2 [K06098]
  SYMPK (107109791): symplekin [K06100]
  CGN (107114513): cingulin [K06102]
  AMOTL2 (107106512): angiomotin like [K06104]
  AMOTL1 (107110288): angiomotin like [K06104]
  TJAP1 (107119068): tight junction protein 4 [K06105]
  107109995: cortactin [K06106]
  CTTN (107110134): cortactin [K06106]
  RAB13 (107110889): Ras-related protein Rab-13 [K06109]
  JAM2 (107121302): junctional adhesion molecule 2 [K06735]
  JAM3 (107125715): junctional adhesion molecule 3 [K06785]
  IGSF5 (107122474): junctional adhesion molecule 4 [K06786]
  PRKAA1 (107108814): protein kinase AMP-activated catalytic subunit alpha 1 [K07198; EC 2.7.11.31]
  PRKAA2 (107118038): protein kinase AMP-activated catalytic subunit alpha 2 [K07198; EC 2.7.11.31]
  PRKAB2 (107119945): 5'-AMP-activated protein kinase, regulatory beta subunit [K07199]
  PRKAB1 (107122271): 5'-AMP-activated protein kinase, regulatory beta subunit [K07199]
  PRKAG1 (107120891): 5'-AMP-activated protein kinase, regulatory gamma subunit [K07200]
  107122113: 5'-AMP-activated protein kinase, regulatory gamma subunit [K07200]
  PRKAG2 (107123157): 5'-AMP-activated protein kinase, regulatory gamma subunit [K07200]
  STK11 (107107346): serine/threonine kinase 11 [K07298; EC 2.7.11.1]
  107105839: tubulin alpha-1C chain-like [K07374]
  TUBA1B (107105862): tubulin alpha 1b [K07374]
  TUBA1A (107105863): tubulin alpha 1a [K07374]
  107107863: tubulin alpha-8 chain-like [K07374]
  107108029: tubulin alpha-8 chain [K07374]
  107108031: tubulin alpha-8 chain-like [K07374]
  107110544: tubulin alpha-3 chain [K07374]
  TUBA4A (107123634): tubulin alpha 4a [K07374]
  107123636: tubulin alpha-1D chain [K07374]
  107123995: tubulin alpha-8 chain [K07374]
  107126161: tubulin alpha-3 chain [K07374]
  107126162: tubulin alpha-3 chain-like [K07374]
  RAP2C (107114681): Ras-related protein Rap-2C [K07839]
  RAB8A (107121692): RAB8A, member RAS oncogene family [K07901]
  RAB8B (107117913): Ras-related protein Rab-8B [K07902]
  EZR (107106614): ezrin [K08007]
  107109403: Rap guanine nucleotide exchange factor 2 [K08018]
  RAPGEF6 (107126038): Rap guanine nucleotide exchange factor 6 [K08020]
  107117549: runt-related transcription factor 1 [K08367]
  GATA4 (107126070): GATA-binding protein 4 [K09183]
  HSPA4 (107125727): heat shock 70kDa protein 4 [K09489]
  MYL2 (107112184): myosin light chain 2 [K10351]
  MYH11 (107109334): myosin heavy chain 11 [K10352]
  MYH9 (107109545): myosin heavy chain 9 [K10352]
  107111148: myosin-10-like [K10352]
  MYH10 (107123850): myosin heavy chain 10 [K10352]
  NEDD4 (107108696): neural precursor cell expressed, developmentally down-regulated 4, E3 ubiquitin protein ligase [K10591; EC 2.3.2.26]
  DLG2 (107106938): discs large protein 2 [K12075]
  DLG1 (107125637): discs large MAGUK scaffold protein 1 [K12076]
  GekBS147P (107120921): myosin light chain 6 [K12751]
  107120922: myosin light chain 6 [K12751]
  MYL9 (107112280): myosin light chain 9 [K12755]
  107118014: myosin regulatory light chain 12 [K12757]
  ARHGEF2 (107110123): Rho guanine nucleotide exchange factor 2 [K12791]
  NEDD4L (107115230): neural precursor cell expressed, developmentally down-regulated 4-like, E3 ubiquitin protein ligase [K13305; EC 2.3.2.26]
  NHERF1 (107110023): SLC9A3 regulator 1 [K13365]
  SCRIB (107115287): protein scribble [K16175]
  107112484: merlin [K16684]
  NF2 (107122268): merlin [K16684]
  AMOT (107125725): angiomotin [K16819]
  107107618: actin-related protein 2 [K17260]
  ACTR2 (107115229): ARP2 actin related protein 2 homolog [K17260]
  OCEL1 (107106620): MARVEL domain-containing protein 2 [K17291]
  MARVELD2 (107112782): MARVEL domain-containing protein 2 [K17291]
  ROCK2 (107114818): Rho associated coiled-coil containing protein kinase 2 [K17388; EC 2.7.11.39]
  107115714: protein kinase C epsilon type-like [K18050; EC 2.7.11.13]
  107125702: protein kinase C epsilon type [K18050; EC 2.7.11.13]
  ACTR3 (107105613): ARP3 actin related protein 3 homolog [K18584]
  107123154: actin-related protein 3B [K18584]
  PRKCZ (107110190): protein kinase C zeta [K18952; EC 2.7.11.13]
  WHAMM (107118397): WASP homolog-associated protein with actin, membranes and microtubules [K20479]
  ARHGAP17 (107110579): Rho GTPase-activating protein 17 [K20638]
  ARHGEF18 (107121702): A-kinase anchor protein 18 [K21066]
  MICALL2 (107118717): MICAL-like protein 2 [K21068]
  DLG3 (107108569): discs large protein 3 [K21098]
  107125321: MARVEL domain-containing protein 3-like [K21099]
  107124358: popeye domain-containing protein 3 [K21108]
  MPP4 (107122421): membrane palmitoylated protein 4 [K21109]
  CGNL1 (107108699): cingulin-like protein 1 [K21110]
  EPB41L4B (107113877): erythrocyte membrane protein band 4.1 like 4B [K21111]
  107122064: synaptopodin [K21112]

Name of this pathway: Tight junction - Gekko japonicus (Schlegel's Japanese gecko)
KEGG pathway gja04530
Class: Cellular Processes > Cellular community - eukaryotes
